L-leucine biosynthesis in Lactobacillus delbrueckii subsp. bulgaricus ATCC 11842 = JCM 1002

Class: Amino-acid biosynthesis. Proteins placed by automatic annotation (unreviewed entries).

Sub-pathway: L-leucine from 3-methyl-2-oxobutanoate
Step 4 of 4: branched-chain-amino-acid transaminase (EC 2.6.1.42). Genes: ilvE (Ldb1305, Q1G9S0)
  L-isoleucine + 2-oxoglutarate = (S)-3-methyl-2-oxopentanoate + L-glutamate [RHEA:24801]
  L-valine + 2-oxoglutarate = 3-methyl-2-oxobutanoate + L-glutamate [RHEA:24813]
  L-leucine + 2-oxoglutarate = 4-methyl-2-oxopentanoate + L-glutamate [RHEA:18321]
